Chlamydia trachomatis BQ06_K06160_J_p225

Carbohydrate-active enzymes of this genome, by CAZy family (locus or protein name [GenBank protein]).
Taxonomy ID: 813
Lineage: cellular organisms; Bacteria; Pseudomonadati; PVC group; Chlamydiota; Chlamydiia; Chlamydiales; Chlamydiaceae; Chlamydia/Chlamydophila group; Chlamydia
Glycoside Hydrolases (GH) in 4 proteins; GlycosylTransferases (GT) in 7 proteins; Carbohydrate Esterases (CE) in 1 proteins; Carbohydrate-Binding Modules (CBM) in 4 proteins

GH77
  ABCX22_00460 [XBB62043.1]
GH171
  ABCX22_03255 [XBB61686.1]
GT5
  ABCX22_04325 (GlgA) [XBB61881.1]
GT19
  ABCX22_02195 (LpxB) [XBB62353.1]
GT28
  ABCX22_04135 (MurG) [XBB61844.1]
GT30
  ABCX22_01100 (WaaA) [XBB62152.1]
GT35
  ABCX22_01315 [XBB62192.1]
GT119
  ABCX22_03910 [XBB61807.1]
  ABCX22_04130 (FtsW) [XBB61843.1]
CE11
  ABCX22_02880 (LpxC) [XBB61619.1]
CBM48+GH13
  ABCX22_00230 [XBB62001.1]
  ABCX22_04710 (GlgB) [XBB61951.1]
CBM50
  ABCX22_03230 [XBB61682.1]
CBM50+CBM50
  ABCX22_04125 [XBB61842.1]